# Nucleotide excision repair - Mycobacterium pseudoshottsii
KEGG pathway mpse03420
Organism: Mycobacterium pseudoshottsii (Prokaryotes > Bacteria > Actinomycetota > Mycobacterium)
Derived from the reference map by orthology, which does not show that the pathway is active here.
Class: Genetic Information Processing > Replication and repair

Nucleotide excision repair (NER) is a mechanism to recognize and repair bulky DNA damage caused by compounds, environmental carcinogens, and exposure to UV-light. In humans hereditary defects in the NER pathway are linked to at least three diseases: xeroderma pigmentosum (XP), Cockayne syndrome (CS), and trichothiodystrophy (TTD). The repair of damaged DNA involves at least 30 polypeptides within two different sub-pathways of NER known as transcription-coupled repair (TCR-NER) and global genome repair (GGR-NER). TCR refers to the expedited repair of lesions located in the actively transcribed strand of genes by RNA polymerase II (RNAP II). In GGR-NER the first step of damage recognition involves XPC-hHR23B complex together with XPE complex (in prokaryotes, uvrAB complex). The following steps of GGR-NER and TCR-NER are similar.

## Genes
  ligA (MPSD_41450): DNA ligase (NAD+) [K01972; EC 6.5.1.2]
  polA (MPSD_24720): DNA polymerase I [K02335; EC 2.7.7.7]
  MPSD_15440: ATP-dependent DNA helicase UvrD/PcrA/SRS2 [K03657; EC 5.6.2.4]
  uvrD2 (MPSD_15500): ATP-dependent DNA helicase UvrD/PcrA/SRS2 [K03657; EC 5.6.2.4]
  uvrD1 (MPSD_47050): ATP-dependent DNA helicase UvrD/PcrA/SRS2 [K03657; EC 5.6.2.4]
  uvrA (MPSD_24840): excinuclease ABC subunit A [K03701]
  uvrB (MPSD_24780): excinuclease ABC subunit B [K03702]
  uvrC (MPSD_22540): excinuclease ABC subunit C [K03703]
  mfd (MPSD_46120): transcription-repair coupling factor (superfamily II helicase) [K03723; EC 5.6.2.4]
  ercc3 (MPSD_48320): DNA excision repair protein ERCC-3 [K10843; EC 5.6.2.4]
